A KEGG organism pathway
Organism: Thiocapsa bogorovii (Prokaryotes > Bacteria > other Gammaproteobacteria > Thiocapsa)
Derived from the reference map by orthology, which does not show that the pathway is active here.

Reaction sequence 1:
Step 1: D-Fructose 6-phosphate => D-Glucosamine 6-phosphate. L-Glutamine + D-Fructose 6-phosphate <=> L-Glutamate + D-Glucosamine 6-phosphate (R00768, EC 2.6.1.16). Catalysed by glutamine---fructose-6-phosphate transaminase (isomerizing): glmS (LT988_12635).
Step 2: D-Glucosamine 6-phosphate <=> alpha-D-Glucosamine 1-phosphate. alpha-D-Glucosamine 1-phosphate <=> D-Glucosamine 6-phosphate (R02060, EC 5.4.2.10). Catalysed by phosphoglucosamine mutase: glmM (LT988_17205).
Step 3: alpha-D-Glucosamine 1-phosphate => N-Acetyl-alpha-D-glucosamine 1-phosphate. Acetyl-CoA + alpha-D-Glucosamine 1-phosphate <=> CoA + N-Acetyl-alpha-D-glucosamine 1-phosphate (R05332, EC 2.3.1.157). Catalysed by bifunctional UDP-N-acetylglucosamine pyrophosphorylase / glucosamine-1-phosphate N-acetyltransferase: glmU (LT988_12640).
Step 4: N-Acetyl-alpha-D-glucosamine 1-phosphate => UDP-N-acetyl-alpha-D-glucosamine. UTP + N-Acetyl-alpha-D-glucosamine 1-phosphate <=> Diphosphate + UDP-N-acetyl-alpha-D-glucosamine (R00416, EC 2.7.7.23). Catalysed by bifunctional UDP-N-acetylglucosamine pyrophosphorylase / glucosamine-1-phosphate N-acetyltransferase: glmU.
Step 5: UDP-N-acetyl-alpha-D-glucosamine => UDP-N-acetyl-3-(1-carboxyvinyl)-D-glucosamine. Phosphoenolpyruvate + UDP-N-acetyl-alpha-D-glucosamine <=> UDP-N-acetyl-3-(1-carboxyvinyl)-D-glucosamine + Orthophosphate (R00660, EC 2.5.1.7). Catalysed by UDP-N-acetylglucosamine 1-carboxyvinyltransferase: murA (LT988_13955).
Step 6: UDP-N-acetyl-3-(1-carboxyvinyl)-D-glucosamine => UDP-N-acetylmuramate. UDP-N-acetylmuramate + NAD+ <=> UDP-N-acetyl-3-(1-carboxyvinyl)-D-glucosamine + NADH + H+ (R03191, EC 1.3.1.98). Catalysed by UDP-N-acetylmuramate dehydrogenase: murB (LT988_09235). Alternatively: UDP-N-acetylmuramate + NADP+ <=> UDP-N-acetyl-3-(1-carboxyvinyl)-D-glucosamine + NADPH + H+ (R03192, EC 1.3.1.98). Catalysed by UDP-N-acetylmuramate dehydrogenase: murB.

Reaction sequence 2:
Step 1: alpha-D-Glucose => alpha-D-Glucose 6-phosphate. ATP + alpha-D-Glucose <=> ADP + alpha-D-Glucose 6-phosphate (R01786, EC 2.7.1.2). Catalysed by glucokinase: glk (LT988_04670).
Step 2: alpha-D-Glucose 6-phosphate <=> D-Glucose 1-phosphate. D-Glucose 1-phosphate <=> alpha-D-Glucose 6-phosphate (R00959, EC 5.4.2.2). Catalysed by phosphoglucomutase: LT988_18935, pgm (LT988_25110); phosphomannomutase / phosphoglucomutase: LT988_13275.
Step 3: D-Glucose 1-phosphate <=> UDP-glucose. UTP + D-Glucose 1-phosphate <=> Diphosphate + UDP-glucose (R00289, EC 2.7.7.9). Catalysed by UTP--glucose-1-phosphate uridylyltransferase: galU (LT988_08510), galU (LT988_24830).

Reaction sequence 3:
Step 1: D-Fructose 6-phosphate <=> D-Mannose 6-phosphate. D-Mannose 6-phosphate <=> D-Fructose 6-phosphate (R00772, EC 5.3.1.8). Catalysed by mannose-1-phosphate guanylyltransferase / mannose-6-phosphate isomerase: LT988_04815.
Step 2: D-Mannose 6-phosphate <=> D-Mannose 1-phosphate (R01818, EC 5.4.2.8). Catalysed by phosphomannomutase: LT988_14055; phosphomannomutase / phosphoglucomutase: LT988_13275.
Step 3: D-Mannose 1-phosphate <=> GDP-mannose. GTP + D-Mannose 1-phosphate <=> Diphosphate + GDP-mannose (R00885, EC 2.7.7.13). Catalysed by mannose-1-phosphate guanylyltransferase / mannose-6-phosphate isomerase: LT988_04815.

Reaction sequence 4:
Step 1: UDP-glucose => UDP-glucuronate. UDP-glucose + H2O + 2 NAD+ <=> UDP-glucuronate + 2 NADH + 2 H+ (R00286, EC 1.1.1.22). Catalysed by UDPglucose 6-dehydrogenase: LT988_20355.
Step 2: UDP-glucuronate <=> UDP-D-galacturonate (R01385, EC 5.1.3.6). Catalysed by UDP-glucuronate 4-epimerase: LT988_01875.

Reaction sequence 5 (genes listed for only part of it):
Step 1: 1,6-Anhydro-N-acetyl-beta-muramate => N-Acetylmuramic acid 6-phosphate. Reaction R12755. No gene is listed for this step.
Step 2: N-Acetylmuramic acid 6-phosphate => N-Acetylmuramate. Reaction R11785. No gene is listed for this step.
Step 3: N-Acetylmuramate => N-Acetylmuramic acid alpha-1-phosphate. N-Acetylmuramate + ATP <=> N-Acetylmuramic acid alpha-1-phosphate + ADP (R11024, EC 2.7.1.221). Catalysed by N-acetylmuramate 1-kinase: LT988_15145.
Step 4: N-Acetylmuramic acid alpha-1-phosphate => UDP-N-acetylmuramate. N-Acetylmuramic acid alpha-1-phosphate + UTP <=> UDP-N-acetylmuramate + Diphosphate (R11025, EC 2.7.7.99). Catalysed by N-acetyl-alpha-D-muramate 1-phosphate uridylyltransferase: LT988_08815.

Further reactions:
* UDP-glucuronate => UDP-D-xylose. UDP-glucuronate <=> UDP-D-xylose + CO2 (R01384, EC 4.1.1.35). Catalysed by UDP-glucuronate decarboxylase: LT988_03495.
* UDP-glucose <=> UDP-alpha-D-galactose (R00291, EC 5.1.3.2). Catalysed by UDP-glucose 4-epimerase: galE (LT988_04785), galE (LT988_06375).
* UDP-N-acetyl-alpha-D-glucosamine <=> UDP-N-acetyl-D-galactosamine (R00418, EC 5.1.3.7). Catalysed by UDP-N-acetylglucosamine/UDP-N-acetyl-alpha-D-glucosaminouronate 4-epimerase: tviC (LT988_19590).
* UDP-N-acetyl-alpha-D-glucosamine <=> UDP-N-acetyl-D-mannosamine (R00420, EC 5.1.3.14). Catalysed by UDP-N-acetylglucosamine 2-epimerase (non-hydrolysing): wecB (LT988_23825).
* N-Acetyl-D-glucosamine => N-Acetyl-alpha-D-glucosamine 1-phosphate. N-Acetyl-D-glucosamine + ATP <=> N-Acetyl-alpha-D-glucosamine 1-phosphate + ADP (R08968, EC 2.7.1.162, 2.7.1.-). Catalysed by N-acetylmuramate 1-kinase: LT988_15145.
* Chitobiose => N-Acetyl-D-glucosamine. Chitobiose + H2O <=> 2 N-Acetyl-D-glucosamine (R00022, EC 3.2.1.52). Catalysed by beta-N-acetylhexosaminidase: nagZ (LT988_00890).
* alpha-D-Glucose 6-phosphate <=> beta-D-Fructose 6-phosphate (R02740, EC 5.3.1.9). Catalysed by glucose-6-phosphate isomerase: pgi (LT988_04445), pgi (LT988_25180).
* alpha-D-Glucose 6-phosphate <=> D-Fructose 6-phosphate (R13199, EC 5.3.1.9). Catalysed by glucose-6-phosphate isomerase: pgi.
* D-Glucose 1-phosphate <=> ADP-glucose. ATP + D-Glucose 1-phosphate <=> Diphosphate + ADP-glucose (R00948, EC 2.7.7.27). Catalysed by glucose-1-phosphate adenylyltransferase: LT988_06580, glgC (LT988_12420), glgC (LT988_21615).
* D-Glucose 1-phosphate <=> CDP-glucose. CTP + D-Glucose 1-phosphate <=> Diphosphate + CDP-glucose (R00956, EC 2.7.7.33). Catalysed by glucose-1-phosphate cytidylyltransferase: rfbF (LT988_03340).
* D-Glucose 1-phosphate => dTDP-glucose. dTTP + D-Glucose 1-phosphate <=> Diphosphate + dTDP-glucose (R02328, EC 2.7.7.24). Catalysed by glucose-1-phosphate thymidylyltransferase: rfbA (LT988_09495).
* D-Mannose => D-Mannose 6-phosphate. Protein N(pi)-phospho-L-histidine + D-Mannose <=> Protein histidine + D-Mannose 6-phosphate (R02630, EC 2.7.1.191). Catalysed by mannose PTS system EIIA component: LT988_14040.
* D-Fructose => D-Fructose 6-phosphate. ATP + D-Fructose <=> ADP + D-Fructose 6-phosphate (R00760, EC 2.7.1.4). Catalysed by fructokinase: LT988_06545, LT988_20150.
* D-Glucose => alpha-D-Glucose 6-phosphate. Protein N(pi)-phospho-L-histidine + D-Glucose <=> Protein histidine + alpha-D-Glucose 6-phosphate (R02738, EC 2.7.1.199). Catalysed by glucose PTS system EIICB or EIICBA component: LT988_13700.

Compounds on the reference map, across all species:
UDP-glucose; D-Glucose; UDP-N-acetyl-alpha-D-glucosamine; UDP-alpha-D-galactose; D-Fructose 6-phosphate; D-Fructose; GDP-mannose; D-Glucose 1-phosphate; CMP-N-acetylneuraminate; N-Acetyl-D-glucosamine; D-Mannose; UDP-glucuronate; D-Xylose; UDP-D-xylose; D-Glucuronate; UDP-N-acetyl-D-galactosamine; D-Arabinose; L-Arabinose; alpha-D-Glucose; N-Acetylneuraminate; D-Mannose 6-phosphate; GDP-L-fucose; D-Glucosamine; D-Galacturonate; D-Glucosamine 6-phosphate; N-Acetyl-D-glucosamine 6-phosphate; GDP-glucose; alpha-D-Galactose 1-phosphate; Chitin; ADP-glucose; CDP-glucose; UDP-D-galacturonate; D-Mannose 1-phosphate; N-Acetyl-D-mannosamine; alpha-D-Glucose 6-phosphate; Pectin; Chitosan; UDP-L-arabinose; GDP-D-mannuronate; alpha-D-Galactose; Ferricytochrome b5; Ferrocytochrome b5; L-Fucose; UDP-N-acetylmuramate; N-Acetyl-D-galactosamine; UDP-N-acetyl-D-mannosamine; CDP-4-dehydro-6-deoxy-D-glucose; GDP-4-dehydro-6-deoxy-D-mannose; UDP-apiose; Chitobiose; CDP-abequose; UDP-L-rhamnose; GDP-L-galactose; 1,4-beta-D-Xylan; Arabinan; N-Acetylmuramate; GDP-6-deoxy-D-talose; L-Fucose 1-phosphate; GDP-6-deoxy-D-mannose; N-Glycoloyl-neuraminate; CDP-3,6-dideoxy-D-glucose; CDP-3,6-dideoxy-D-mannose; CMP-N-glycoloylneuraminate; UDP-alpha-D-galactofuranose; beta-L-Arabinose 1-phosphate; 1-Phospho-alpha-D-galacturonate; UDP-4-dehydro-6-deoxy-D-glucose; N-Acetyl-D-mannosamine 6-phosphate; CDP-4-dehydro-3,6-dideoxy-D-glucose; N-Acetyl-alpha-D-glucosamine 1-phosphate; UDP-N-acetyl-2-amino-2-deoxy-D-glucuronate; UDP-2-acetamido-4-dehydro-2,6-dideoxyglucose; UDP-2-acetamido-4-amino-2,4,6-trideoxy-alpha-D-glucose; UDP-N-acetyl-3-(1-carboxyvinyl)-D-glucosamine; D-Glucuronate 1-phosphate; D-Glucosaminide; alpha-D-Glucosamine 1-phosphate; UDP-N-acetyl-D-mannosaminouronate; N-Acetylneuraminate 9-phosphate; D-Galactosamine 6-phosphate; UDP-6-sulfoquinovose; UDP-N-acetyl-D-galactosaminuronic acid; GDP-L-gulose; UDP-L-Ara4N; UDP-L-Ara4FN; UDP-L-Ara4O; Undecaprenyl phosphate alpha-L-Ara4FN; Undecaprenyl phosphate alpha-L-Ara4N; alpha-D-Arabinopyranose 1-phosphate; N-Acetylmuramic acid 6-phosphate; GDP-D-arabinopyranose; CDP-4-dehydro-3,6-dideoxy-D-glucose epimer; CDP-ascarylose; UDP-4-keto-rhamnose; N-Acetyl-alpha-D-galactosamine 1-phosphate; UDP-L-arabinofuranose; UDP-2,3-diacetamido-2,3-dideoxy-alpha-D-glucuronate; UDP-2,3-diacetamido-2,3-dideoxy-alpha-D-mannuronate; 1,6-Anhydro-N-acetyl-beta-muramate; UDP-2-acetamido-2,6-dideoxy-beta-L-arabino-hexos-4-ulose; UDP-4-amino-4,6-dideoxy-N-acetyl-beta-L-altrosamine; UDP-2,4-bis(acetamido)-2,4,6-trideoxy-beta-L-altropyranose; 2,4-Bis(acetamido)-2,4,6-trideoxy-beta-L-altropyranose; Pseudaminic acid; CMP-pseudaminic acid; UDP-N,N'-diacetylbacillosamine; UDP-2-acetamido-3-amino-2,3-dideoxy-alpha-D-glucuronate; UDP-2-acetamido-2-deoxy-alpha-D-ribo-hex-3-uluronate; N,N'-Diacetyllegionaminate; CMP-N,N'-diacetyllegionaminate; 2,4-Diacetamido-2,4,6-trideoxy-D-mannopyranose; GDP-4-amino-4,6-dideoxy-alpha-D-mannose; GDP-4-acetamido-4,6-dideoxy-alpha-D-mannose; 3-Deoxy-D-glycero-D-galacto-non-2-ulopyranosonate; N-Acetylmuramic acid alpha-1-phosphate; 3-Deoxy-D-glycero-D-galacto-non-2-ulopyranosonate 9-phosphate; CMP-3-deoxy-D-glycero-D-galacto-non-2-ulopyranosonate; alpha-D-Galactosamine 1-phosphate

Name of this pathway: Amino sugar and nucleotide sugar metabolism - Thiocapsa bogorovii
KEGG pathway tbog00520
Class: Metabolism > Carbohydrate metabolism

Modules complete in this genome:
* UDP-Glc biosynthesis, Glc => UDP-Glc (M00549)
* UDP-GlcNAc biosynthesis, prokaryotes, Fru-6P => UDP-GlcNAc (M00909)
* UDP-MurNAc biosynthesis, Fru-6P => UDP-MurNAc (M00995)
* UDP-GlcA/GalA biosynthesis, UDP-Glc => UDP-GlcA => UDP-GalA (M00999)
* GDP-Man biosynthesis, Fru-6P => GDP-Man (M01000)

Related pathways:
* Glycolysis / Gluconeogenesis; Pentose and glucuronate interconversions; Fructose and mannose metabolism; Galactose metabolism; Ascorbate and aldarate metabolism; Starch and sucrose metabolism; Polyketide sugar unit biosynthesis; Acarbose and validamycin biosynthesis; Lipopolysaccharide biosynthesis; Peptidoglycan biosynthesis
